Organism: Corynebacterium epidermidicanis. Proteins placed by automatic annotation (unreviewed entries).

Other members. Genes: CEPID_07525 (A0A0G3GQ66)

Pathway: phospholipid metabolism (lipid metabolism) in Corynebacterium epidermidicanis.
